Nucleotide metabolism > purines > ribonucleotide (RN) anabolism > adenylosuccinate synthase
Citrus clementina, MapMan bin assignment (PLAZA 5.0)

Identifier: 6.1.1.10
Parent bin: Nucleotide metabolism > purines > ribonucleotide (RN) anabolism

Genes assigned to this bin (2):
- LOC18032015 (adenylosuccinate synthetase 2, chloroplastic)
- LOC18044627 (adenylosuccinate synthetase 2, chloroplastic)
